Proteasomal Pup-dependent pathway in Halopolyspora algeriensis

Class: Protein degradation. Proteins placed by automatic annotation (unreviewed entries).

Other members. Genes: pafA (DFQ14_111116, A0A368VH11), pup (DFQ14_111113, A0A368VIH2), prcA (DFQ14_111115, A0A368VJQ9), prcB (DFQ14_111114, A0A368VLB0)
